A KEGG organism pathway
Organism: Theropithecus gelada (gelada) (Eukaryotes > Animals > Mammals > Primates)
The steps and any description are KEGG's general ones. This genome's genes are matched to them by orthology.

Genes:
- POLD1 (112613182): DNA polymerase delta catalytic subunit [K02327; EC 2.7.7.7]
- POLD2 (112620067): DNA polymerase delta subunit 2 isoform X1 [K02328]
- SSBP1 (112620948): single-stranded DNA-binding protein, mitochondrial isoform X1 [K03111]
- POLD3 (112606148): DNA polymerase delta subunit 3 isoform X1 [K03504]
- POLD4 (112606996): DNA polymerase delta subunit 4 isoform X1 [K03505]
- PCNA (112632878): proliferating cell nuclear antigen [K04802]
- RPA1 (112609590): replication protein A 70 kDa DNA-binding subunit isoform X1 [K07466]
- 112617520: LOW QUALITY PROTEIN: replication protein A 70 kDa DNA-binding subunit-like [K07466]
- MLH1 (112619354): DNA mismatch repair protein Mlh1 [K08734]
- MSH2 (112636958): DNA mismatch repair protein Msh2 isoform X1 [K08735]
- MSH3 (112626187): DNA mismatch repair protein Msh3 [K08736]
- MSH6 (112637009): DNA mismatch repair protein Msh6 isoform X1 [K08737]
- MLH3 (112628694): DNA mismatch repair protein Mlh3 isoform X1 [K08739]
- RPA2 (112607544): replication protein A 32 kDa subunit isoform X1 [K10739]
- RPA3 (112620275): replication protein A 14 kDa subunit [K10740]
- RPA4 (112615783): replication protein A 30 kDa subunit [K10741]
- EXO1 (112626703): exonuclease 1 isoform X1 [K10746; EC 3.1.-.-]
- LIG1 (112612243): DNA ligase 1 isoform X1 [K10747; EC 6.5.1.1, 6.5.1.6, 6.5.1.7]
- RFC1 (112624799): replication factor C subunit 1 isoform X1 [K10754]
- RFC4 (112618113): replication factor C subunit 4 [K10755]
- RFC2 (112621050): replication factor C subunit 2 isoform X1 [K10755]
- RFC3 (112610966): replication factor C subunit 3 [K10756]
- RFC5 (112634226): replication factor C subunit 5 isoform X1 [K10756]
- PMS2 (112621776): mismatch repair endonuclease PMS2 isoform X1 [K10858]

The pathway described above: Mismatch repair - Theropithecus gelada (gelada)
KEGG pathway tge03430
Class: Genetic Information Processing > Replication and repair

DNA mismatch repair (MMR) is a highly conserved biological pathway that plays a key role in maintaining genomic stability. MMR corrects DNA mismatches generated during DNA replication, thereby preventing mutations from becoming permanent in dividing cells. MMR also suppresses homologous recombination and was recently shown to play a role in DNA damage signaling. Defects in MMR are associated with genome-wide instability, predisposition to certain types of cancer including HNPCC, resistance to certain chemotherapeutic agents, and abnormalities in meiosis and sterility in mammalian systems. The Escherichia coli MMR pathway has been extensively studied and is well characterized. In E. coli, the mismatch-activated MutS-MutL-ATP complex licenses MutH to incise the nearest unmethylated GATC sequence. UvrD and an exonuclease generate a gap. This gap is filled by pol III and DNA ligase. The GATC sites are then methylated by Dam. Several human MMR proteins have been identified based on their homology to E. coli MMR proteins. These include human homologs of MutS and MutL. Although E. coli MutS and MutL proteins are homodimers, human MutS and MutL homologs are heterodimers. The role of hemimethylated dGATC sites as a signal for strand discrimination is not conserved from E. coli to human. Human MMR is presumed to be nick-directed in vivo, and is thought to discriminate daughter and template strands using a strand-specific nick.
